Butanoate metabolism in Pseudomonas urethralis
Subsystem of 2740517.4 (emmamglass/ProbioticsAndWomensHealth), a genome-scale metabolic model of Pseudomonas urethralis. It holds 5 reactions and 5 genes.
The model file names no subsystems; reactions are grouped by the subsystem or pathway that their identifiers have in BiGG, VMH, KEGG or MetaCyc, so a group may be only a fragment of its pathway.
Gene identifiers with a prefix, such as rpha:AMC79_CH01896, appear to be sequence matches in KEGG and can belong to other species.

1. (S,S)-Butane-2,3-diol:NAD+ oxidoreductase (rxn01686_c), EC 1.1.1.76
   (S,S)-2,3-Butanediol + NAD ⇌ NADH + H+ + ACTN  (cytosol)
   Genes: rpha:AMC79_CH01896

2. Acetoin:NAD+ oxidoreductase (rxn01685_c), EC 1.1.1.-, 1.1.1.304, 1.1.1.5
   ACTN + NAD ⇌ DTYL + NADH + H+  (cytosol)
   Genes: rpha:AMC79_CH01896

3. butanal dehydrogenase (rxn34627_c), EC 1.2.1.10, 1.2.1.57, 1.2.1.87
   Butanal + NAD + CoA ⇌ NADH + H+ + Butyryl-CoA  (cytosol)
   Genes: ppw:PputW619_1983

4. Butanoyl-Coa:Phosphate Butanoyltransferase (rxn00871_c), EC 2.3.1.19
   Phosphate + Butyryl-CoA ⇌ Butanoylphosphate + CoA  (cytosol)
   Genes: gbm:Gbem_3151 or gem:GM21_1110

5. Acetoacetate:CoA ligase (AMP-forming) (rxn00988_c), EC 6.2.1.16
   ATP + CoA + Acetoacetate → PPi + AMP + H+ + Acetoacetyl-CoA  (cytosol)
   Genes: ppuh:B479_12710

Genes: rpha:AMC79_CH01896, ppw:PputW619_1983, gbm:Gbem_3151, gem:GM21_1110, ppuh:B479_12710